Kievitone biosynthesis

Organism: Citrus clementina
Source: Plant Reactome R-CCL-1119569

Inferred computationally, by protein orthology, from the curated rice pathway; names of forms and residue numbers follow that pathway's proteins.

Part of: Secondary metabolism

Steps:

Step 1: 2'-hydroxygenistein+dimethylallyl-PP->2,3-dehydrokievitone+diphosphate
Reaction: 2'-hydroxygenistein + DMAPP → 2,3-dehydrokievitone + PPi
Takes place in: cytosol
Catalysed by: LOC18055461 [plastid stroma], dimethylallyltranstransferase activity (EC 2.5.1.1)
Where:
  DMAPP = prenyl diphosphate

Members (1): LOC18055461